UDP-alpha-D-glucuronate biosynthesis in Crassaminicella thermophila

Class: Nucleotide-sugar biosynthesis. Proteins placed by automatic annotation (unreviewed entries).

Sub-pathway: UDP-alpha-D-glucuronate from UDP-alpha-D-glucose
Step 1 of 1: UDP-glucose 6-dehydrogenase (EC 1.1.1.22). Genes: FQB35_00245 (A0A5C0S8F5)
  UDP-alpha-D-glucose + 2 NAD(+) + H2O = UDP-alpha-D-glucuronate + 2 NADH + 3 H(+) [RHEA:23596]
